Organism: Maribellus comscasis. Proteins placed by automatic annotation (unreviewed entries).

Sub-pathway: (R)-pantoate from 3-methyl-2-oxobutanoate
Step 1 of 2: 3-methyl-2-oxobutanoate hydroxymethyltransferase (EC 2.1.2.11). Genes: panB (GM418_22185, A0A6I6JUQ8)
  (6R)-5,10-methylene-5,6,7,8-tetrahydrofolate + 3-methyl-2-oxobutanoate + H2O = 2-dehydropantoate + (6S)-5,6,7,8-tetrahydrofolate [RHEA:11824]
Step 2 of 2: 2-dehydropantoate 2-reductase (EC 1.1.1.169). Genes: GM418_19115 (A0A6I6K6Q6)
  (R)-pantoate + NADP(+) = 2-dehydropantoate + NADPH + H(+) [RHEA:16233]

Sub-pathway: beta-alanine from L-aspartate
Step 1 of 1: aspartate 1-decarboxylase (EC 4.1.1.11). Genes: panD (GM418_12270, A0A6I6JNA7)
  L-aspartate + H(+) = beta-alanine + CO2 [RHEA:19497]

Sub-pathway: (R)-pantothenate from (R)-pantoate and beta-alanine
Step 1 of 1: pantoate--beta-alanine ligase (AMP-forming) (EC 6.3.2.1). Genes: panC (GM418_12275, A0A6I6JN71)
  (R)-pantoate + beta-alanine + ATP = (R)-pantothenate + AMP + diphosphate + H(+) [RHEA:10912]

Pathway: (R)-pantothenate biosynthesis (cofactor biosynthesis) in Maribellus comscasis.
